A KEGG organism pathway
Organism: Haemophilus pittmaniae (Prokaryotes > Bacteria > other Gammaproteobacteria > Haemophilus)
Derived from the reference map by orthology, which does not show that the pathway is active here.

## Reactions
* 1D-myo-Inositol 3-phosphate => myo-Inositol. 1D-myo-Inositol 3-phosphate + H2O <=> myo-Inositol + Orthophosphate (R01187, EC 3.1.3.25). Catalysed by myo-inositol-1(or 4)-monophosphatase: suhB (NCTC13334_01246).
* Inositol 1-phosphate => myo-Inositol. Inositol 1-phosphate + H2O <=> myo-Inositol + Orthophosphate (R01185, EC 3.1.3.25). Catalysed by myo-inositol-1(or 4)-monophosphatase: suhB.
* Glycerone phosphate => D-Glyceraldehyde 3-phosphate. D-Glyceraldehyde 3-phosphate <=> Glycerone phosphate (R01015, EC 5.3.1.1). Catalysed by triosephosphate isomerase (TIM): tpiA (NCTC13334_00339).
* myo-Inositol 4-phosphate => myo-Inositol. myo-Inositol 4-phosphate + H2O <=> myo-Inositol + Orthophosphate (R01186, EC 3.1.3.25). Catalysed by myo-inositol-1(or 4)-monophosphatase: suhB.

This pathway is Inositol phosphate metabolism - Haemophilus pittmaniae.
KEGG pathway hpit00562
Class: Metabolism > Carbohydrate metabolism
